One subsystem of EMBL GEMs Acinetobacter gyllenbergii NIPH 230, a genome-scale metabolic model of Acinetobacter gyllenbergii NIPH 230: 20 reactions and 26 genes.
The model file names no subsystems; reactions are grouped by the subsystem or pathway that their identifiers have in BiGG, VMH, KEGG or MetaCyc, so a group may be only a fragment of its pathway.

- D-Erythrose 4-phosphate + H2O + Phosphoenolpyruvate → 2-Dehydro-3-deoxy-D-arabino-heptonate 7-phosphate + Phosphate in the cytosol. 3-deoxy-D-arabino-heptulosonate 7-phosphate synthetase (EC 2.5.1.54), encoded by NG55_RS16845 or WP_023269630.1.
- 2-Dehydro-3-deoxy-D-arabino-heptonate 7-phosphate → 3-Dehydroquinate + Phosphate in the cytosol. 3-dehydroquinate synthase (EC 4.2.3.4), encoded by aroB.
- 3-Dehydroquinate → 3-Dehydroshikimate + H2O in the cytosol. 3-dehydroquinate dehydratase, irreversible (EC 4.2.1.10), encoded by WP_023269909.1 or WP_023270420.1.
- 3-Dehydroshikimate + H+ + NADPH ⇌ NADP+ + Shikimate in the cytosol. Shikimate dehydrogenase (EC 1.1.1.282), encoded by WP_016542802.1.
- ATP + Shikimate → ADP + H+ + Shikimate 5-phosphate in the cytosol. Shikimate kinase (EC 2.7.1.71), encoded by aroK.
- Phosphoenolpyruvate + Shikimate 5-phosphate ⇌ 5-O-(1-Carboxyvinyl)-3-phosphoshikimate + Phosphate in the cytosol. 3-phosphoshikimate 1-carboxyvinyltransferase (EC 2.5.1.19), encoded by NG55_RS01935.
- 5-O-(1-Carboxyvinyl)-3-phosphoshikimate → Chorismate + Phosphate in the cytosol. Chorismate synthase (EC 4.2.3.5), encoded by WP_023269839.1.
- Chorismate + L-Glutamine → Anthranilate + L-Glutamate + H+ + Pyruvate in the cytosol. Anthranilate synthase (EC 4.1.3.27), encoded by WP_016540490.1 and WP_016540838.1.
- Anthranilate + 5-Phospho-alpha-D-ribose 1-diphosphate → Diphosphate + N-(5-Phospho-D-ribosyl)anthranilate in the cytosol. Anthranilate phosphoribosyltransferase (EC 2.4.2.18), encoded by WP_023269562.1 or trpD.
- N-(5-Phospho-D-ribosyl)anthranilate → 1-(2-Carboxyphenylamino)-1-deoxy-D-ribulose 5-phosphate in the cytosol. Phosphoribosylanthranilate isomerase (irreversible) (EC 5.3.1.24), encoded by NG55_RS17340.
- 1-(2-Carboxyphenylamino)-1-deoxy-D-ribulose 5-phosphate + H+ → C'-(3-Indolyl)-glycerol 3-phosphate + CO2 + H2O in the cytosol. Indole-3-glycerol-phosphate synthase (EC 4.1.1.48), encoded by WP_023270193.1.
- C'-(3-Indolyl)-glycerol 3-phosphate + L-Serine → Glyceraldehyde 3-phosphate + H2O + L-Tryptophan in the cytosol. Tryptophan synthase (indoleglycerol phosphate) (EC 4.2.1.20), encoded by WP_005206155.1 and trpA.
- C'-(3-Indolyl)-glycerol 3-phosphate → Glyceraldehyde 3-phosphate + Indole in the cytosol. Tryptophan synthase (indoleglycerol phosphate) (EC 4.2.1.20), encoded by trpA.
- Indole + L-Serine → H2O + L-Tryptophan in the cytosol. Tryptophan synthase (indole) (EC 4.2.1.20), encoded by WP_005206155.1 or WP_023269840.1.
- 2-Oxoglutarate + L-Phenylalanine ⇌ L-Glutamate + Phenylpyruvate in the cytosol. Phenylalanine transaminase (EC 2.6.1.9), encoded by NG55_RS17545 or NG55_RS08780 or WP_016541891.1 or WP_016542266.1 or WP_016660534.1 or WP_023271022.1.
- 2-Oxoglutarate + L-Tyrosine ⇌ 3-(4-Hydroxyphenyl)pyruvate + L-Glutamate in the cytosol. Tyrosine transaminase (EC 2.6.1.1, 2.6.1.5, 2.6.1.57), encoded by NG55_RS08780 or WP_016542266.1 or WP_023271022.1.
- Chorismate → Prephenate in the cytosol. Chorismate mutase (EC 5.4.99.5), encoded by pheA.
- NAD+ + Prephenate → 3-(4-Hydroxyphenyl)pyruvate + CO2 + NADH in the cytosol. Prephenate dehydrogenase (EC 1.3.1.12), encoded by NG55_RS01935.
- H+ + Prephenate → CO2 + H2O + Phenylpyruvate in the cytosol. Prephenate dehydratase (EC 4.2.1.91), encoded by pheA.
- H+ + Indolepyruvate ⇌ CO2 + Indole 3 acetaldehyde in the cytosol. Indole 3 pyruvate decarboxylase (EC 4.1.1.74), encoded by WP_023271501.1.

Subsystem: Tyrosine, Tryptophan, and Phenylalanine Metabolism